PHAs Metabolism in Gallionella capsiferriformans ES 2
Subsystem of EMBL GEMs Gallionella capsiferriformans ES 2, a genome-scale metabolic model of Gallionella capsiferriformans ES 2. It holds 10 reactions and 1 gene.
The model file names no subsystems; reactions are grouped by the subsystem or pathway that their identifiers have in BiGG, VMH, KEGG or MetaCyc, so a group may be only a fragment of its pathway.

1. 3 Hydroxyacyl ACPCoA Transacylase
   (R)-3-Hydroxydecanoyl-[acyl-carrier protein] + CoA <=> Acyl carrier protein + (R)-Hydroxydecanoyl-CoA  (cytosol)

2. 3 Hydroxyacyl ACPCoA Transacylase
   (R)-3-Hydroxydodecanoyl-[acyl-carrier protein] + CoA <=> Acyl carrier protein + (R)-3-Hydroxydodecanoyl-CoA  (cytosol)

3. 3 Hydroxyacyl ACPCoA Transacylase
   (R)-3-Hydroxytetradecanoyl-[acyl-carrier protein] + CoA <=> Acyl carrier protein + (R)-3-hydroxytetradecanoyl-coa  (cytosol)

4. 3 Hydroxyacyl ACPCoA Transacylase
   (R)-3-Hydroxyhexanoyl-[acyl-carrier protein] + CoA <=> Acyl carrier protein + (R)-Hydroxyhexanoyl-CoA  (cytosol)

5. 3 Hydroxyacyl ACPCoA Transacylase
   (R)-3-Hydroxyoctanoyl-[acyl-carrier protein] + CoA <=> Acyl carrier protein + (R)-Hydroxyoctanoyl-CoA  (cytosol)

6. 3R  3 Hydroxyacyl CoANADP oxidoreductase, EC 1.1.1.36
   3-Oxooctanoyl-CoA + H+ + NADPH <=> NADP+ + (R)-Hydroxyoctanoyl-CoA  (cytosol)
   Genes: WP_013293508.1

7. 3R  3 Hydroxyacyl CoANADP oxidoreductase, EC 1.1.1.36
   3-Oxohexanoyl-CoA + H+ + NADPH <=> NADP+ + (R)-Hydroxyhexanoyl-CoA  (cytosol)
   Genes: WP_013293508.1

8. 3R  3 Hydroxyacyl CoANADP oxidoreductase, EC 1.1.1.36
   3-Oxotetradecanoyl-CoA + H+ + NADPH <=> NADP+ + (R)-3-hydroxytetradecanoyl-coa  (cytosol)
   Genes: WP_013293508.1

9. R  Hydroxyacyl CoANADP oxidoreductase
   3-Oxododecanoyl-CoA + H+ + NADPH <=> NADP+ + (R)-3-Hydroxydodecanoyl-CoA  (cytosol)
   Genes: WP_013293508.1

10. 3R  3 Hydroxyacyl CoANADP oxidoreductase, EC 1.1.1.36
   3-Oxodecanoyl-CoA + H+ + NADPH <=> NADP+ + (R)-Hydroxydecanoyl-CoA  (cytosol)
   Genes: WP_013293508.1